Fc epsilon receptor (FCERI) signaling

Organism: Danio rerio
Source: Reactome R-DRE-2454202; GO: Fc-epsilon receptor signaling pathway (GO:0038095)

Inferred computationally, by protein orthology, from the curated human pathway; names of forms and residue numbers follow that pathway's proteins.

References, PMID: 11449275, 21799019, 9354811, 22112783, 15099567, 14630197

Parent pathway: Innate Immune System
Sub-pathways:
- Role of LAT2/NTAL/LAB on calcium mobilization
- FCERI mediated Ca+2 mobilization
- FCERI mediated MAPK activation

Genes (sub-pathways included) (14): E7FE12, fosab, jun, map2k4a, map2k7, mapk1, mapk3, mapk8b, mapk9, nfatc1, nfatc2a, pdpk1b, ppp3ca, ppp3r1b